Pentose phosphate pathway in Rodentibacter myodis

Class: Carbohydrate degradation. Proteins placed by automatic annotation (unreviewed entries).

Sub-pathway: D-ribose 5-phosphate from D-ribulose 5-phosphate (non-oxidative stage)
Step 1 of 1: ribose-5-phosphate isomerase (EC 5.3.1.6). Genes: rpiA (BKL49_06655, A0A1V3JPU5)
  aldehydo-D-ribose 5-phosphate = D-ribulose 5-phosphate [RHEA:14657]

Sub-pathway: D-glyceraldehyde 3-phosphate and beta-D-fructose 6-phosphate from D-ribose 5-phosphate and D-xylulose 5-phosphate (non-oxidative stage)
Step 2 of 3: transaldolase (EC 2.2.1.2). Genes: tal (BKL49_08080, A0A1V3JN12)
  D-sedoheptulose 7-phosphate + D-glyceraldehyde 3-phosphate = D-erythrose 4-phosphate + beta-D-fructose 6-phosphate [RHEA:17053]

Sub-pathway: D-ribulose 5-phosphate from D-glucose 6-phosphate (oxidative stage)
Step 1 of 3: glucose-6-phosphate dehydrogenase (NADP(+)) (EC 1.1.1.49); glucose-6-phosphate dehydrogenase [NAD(P)(+)] (EC 1.1.1.363). Genes: zwf (BKL49_06590, A0A1V3JQL8)
  D-glucose 6-phosphate + NADP(+) = 6-phospho-D-glucono-1,5-lactone + NADPH + H(+) [RHEA:15841]
Step 2 of 3: 6-phosphogluconolactonase (EC 3.1.1.31). Genes: pgl (BKL49_06600, A0A1V3JPG3)
  6-phospho-D-glucono-1,5-lactone + H2O = 6-phospho-D-gluconate + H(+) [RHEA:12556]
Step 3 of 3: phosphogluconate dehydrogenase (NADP(+)-dependent, decarboxylating) (EC 1.1.1.44). Genes: BKL49_06615 (A0A1V3JP31)
  6-phospho-D-gluconate + NADP(+) = D-ribulose 5-phosphate + CO2 + NADPH [RHEA:10116]
